Triglyceride metabolism

Organism: Drosophila melanogaster
Source: Reactome R-DME-8979227; GO: triglyceride metabolic process (GO:0006641)

Inferred computationally, by protein orthology, from the curated human pathway; names of forms and residue numbers follow that pathway's proteins.

Parent pathway: Metabolism of lipids
Sub-pathways:
- Triglyceride catabolism
- Triglyceride biosynthesis

PMID: 12364542, 15337753, 19336658

Participating genes (sub-pathways included) (11): CG1941, CG8298, Gk1, Gk2, Gpo1, Lpin, bmm, dob, fabp, mdy, mino